Organism: Ceratophyllum demersum
Source: MapMan bin assignment (PLAZA 5.0)

Genes assigned to this bin (1):
- CDE02G1642

MapMan bin: Cell cycle organisation > mitosis and meiosis > meiotic recombination > meiotic crossover > RTR Holliday junction dissolution complex > non-catalytic accessory component RMI2
Identifier: 13.3.5.5.3.4
Parent bin: Cell cycle organisation > mitosis and meiosis > meiotic recombination > meiotic crossover > RTR Holliday junction dissolution complex
